A KEGG organism pathway
Organism: Castor canadensis (American beaver) (Eukaryotes > Animals > Mammals > Rodents)
Projected from a reference pathway through KEGG orthologs, so not all of it need apply to this organism.

Genes:
  109685708: cyclin-dependent kinase 7 [K02202; EC 2.7.11.22, 2.7.11.23]
  Cdk7 (109685710): cyclin-dependent kinase 7-like isoform X1 [K02202; EC 2.7.11.22, 2.7.11.23]
  Tbpl1 (109697941): TATA box-binding protein-like protein 1 [K03120]
  Tbpl2 (109698475): TATA box-binding protein-like protein 2 [K03120]
  Tbp (109700768): TATA-box-binding protein [K03120]
  109702231: TATA box-binding protein-like protein 2 [K03120]
  Gtf2i (109686989): transcription initiation factor TFII-I [K03121]
  109678624: TFIIA-alpha and beta-like factor [K03122]
  Gtf2a1l (109678626): TFIIA-alpha and beta-like factor [K03122]
  Gtf2a1 (109683998): transcription initiation factor IIA subunit 1 [K03122]
  Gtf2a2 (109698214): transcription initiation factor IIA subunit 2 [K03123]
  Gtf2b (109682132): transcription initiation factor IIB [K03124]
  Taf1 (109681316): transcription initiation factor TFIID subunit 1 isoform X1 [K03125; EC 2.3.1.48, 2.7.11.1]
  Taf12 (109682924): transcription initiation factor TFIID subunit 12 [K03126]
  Taf13 (109685935): transcription initiation factor TFIID subunit 13 [K03127]
  Taf2 (109688708): transcription initiation factor TFIID subunit 2 [K03128]
  Taf4b (109680301): transcription initiation factor TFIID subunit 4 [K03129]
  Taf4 (109689084): transcription initiation factor TFIID subunit 4 [K03129]
  Taf5l (109689811): transcription initiation factor TFIID subunit 5 [K03130]
  Taf5 (109697271): transcription initiation factor TFIID subunit 5 [K03130]
  Taf6 (109691550): transcription initiation factor TFIID subunit 6 [K03131]
  Taf6l (109693849): transcription initiation factor TFIID subunit 6 [K03131]
  Taf7 (109701250): transcription initiation factor TFIID subunit 7 [K03132]
  Taf9b (109689394): transcription initiation factor TFIID subunit 9B [K03133]
  Taf10 (109696309): transcription initiation factor TFIID subunit 10 [K03134]
  Taf11 (109686680): transcription initiation factor TFIID subunit 11 [K03135]
  Gtf2e1 (109681158): general transcription factor IIE subunit 1 [K03136]
  Gtf2e2 (109692167): transcription initiation factor IIE subunit beta isoform X1 [K03137]
  Gtf2f1 (109696793): transcription initiation factor TFIIF subunit alpha [K03138]
  Gtf2f2 (109675063): transcription initiation factor TFIIF subunit beta [K03139; EC 5.6.2.-]
  Gtf2h1 (109695938): general transcription factor IIH subunit 1 [K03141]
  Gtf2h2c (109685703): general transcription factor IIH subunit 2-like protein isoform X1 [K03142]
  Gtf2h3 (109684879): general transcription factor IIH subunit 3 isoform X1 [K03143]
  Gtf2h4 (109693527): general transcription factor IIH subunit 4 [K03144]
  Ccnh (109694625): cyclin-H [K06634]
  Mnat1 (109686354): CDK-activating kinase assembly factor MAT1 [K10842]
  Ercc3 (109699112): TFIIH basal transcription factor complex helicase XPB subunit isoform X1 [K10843; EC 5.6.2.4]
  Ercc2 (109692392): TFIIH basal transcription factor complex helicase XPD subunit [K10844; EC 5.6.2.3]
  Gtf2h5 (109681902): general transcription factor IIH subunit 5 [K10845]
  Taf9 (109685704): transcription initiation factor TFIID subunit 9 [K14535]
  109691993: transcription initiation factor TFIID subunit 9 [K14535]
  Taf8 (109682156): transcription initiation factor TFIID subunit 8 [K14649]
  Taf3 (109692258): transcription initiation factor TFIID subunit 3 [K14650]
  Taf15 (109693484): transcription initiation factor TFIID subunit 15 [K14651]

Name of this pathway: Basal transcription factors - Castor canadensis (American beaver)
KEGG pathway ccan03022
Class: Genetic Information Processing > Transcription
